Organism: Amylolactobacillus amylotrophicus DSM 20534. Proteins placed by automatic annotation (unreviewed entries).

Member: N-acetylglucosaminyldiphosphoundecaprenol N-acetyl-beta-D-mannosaminyltransferase (EC 2.4.1.187). Genes: FC62_GL001565 (A0A0R1GTF6)
  UDP-N-acetyl-alpha-D-mannosamine + N-acetyl-alpha-D-glucosaminyl-di-trans,octa-cis-undecaprenyl diphosphate = N-acetyl-beta-D-mannosaminyl-(1->4)-N-acetyl-alpha-D-glucosaminyl di-trans,octa-cis-undecaprenyl diphosphate + UDP + H(+) [RHEA:16053]

Pathway: teichoic acid biosynthesis (cell wall biogenesis) in Amylolactobacillus amylotrophicus DSM 20534.
